AGORA2 Marinospirillum alkaliphilum DSM 21637: Transport, periplasmatic
Organism: Marinospirillum alkaliphilum DSM 21637
183 reactions.
Reactions are grouped by the subsystem they have in other AGORA2 strains.

reaction | equation | compartment | EC | gene rule | PMID
26DAP_Mtex: meso-2,6-Diaminoheptanedioate diffusion extracellular to periplasm | meso-2,6-Diaminoheptanedioate [extracellular] ⇌ meso-2,6-Diaminoheptanedioate [periplasm] | several | - | - | -
26DAPt2rpp: meso-2,6-Diaminoheptanedioate transport via proton symport, reversible, periplasmatic | meso-2,6-Diaminoheptanedioate [periplasm] + H+ [periplasm] ⇌ meso-2,6-Diaminoheptanedioate [cytoplasm] + H+ [cytoplasm] | several | - | - | -
2HYOXPLACtex: 2-Hydroxyphenylacetate diffusion extracellular to periplasm | 2-Hydroxyphenylacetate [extracellular] ⇌ 2-Hydroxyphenylacetate [periplasm] | several | - | - | -
2HYOXPLACt2rpp: 2-Hydroxyphenylacetate transport in via proton symport reversible, periplasmatic | 2-Hydroxyphenylacetate [periplasm] + H+ [periplasm] ⇌ 2-Hydroxyphenylacetate [cytoplasm] + H+ [cytoplasm] | several | - | - | -
ACALDtex: acetaldehyde diffusion extracellular to periplasm | Acetaldehyde [extracellular] ⇌ Acetaldehyde [periplasm] | several | - | - | -
ACALDtpp: Acetaldehyde Reversible Transport, periplasmatic | Acetaldehyde [periplasm] ⇌ Acetaldehyde [cytoplasm] | several | - | - | -
ACtex: acetate diffusion extracellular to periplasm | Acetate [extracellular] ⇌ Acetate [periplasm] | several | - | - | -
ACtrpp: acetate transporter, periplasmatic | Acetate [periplasm] ⇌ Acetate [cytoplasm] | several | - | - | -
ADEtex: Adenine diffusion extracellular to periplasm | Adenine [extracellular] ⇌ Adenine [periplasm] | several | - | - | -
ADEt2rpp: adenine transport in via proton symport, reversible, periplasmatic | Adenine [periplasm] + H+ [periplasm] ⇌ Adenine [cytoplasm] + H+ [cytoplasm] | several | - | - | -
ADNtex: Adenosine diffusion extracellular to periplasm | Adenosine [extracellular] ⇌ Adenosine [periplasm] | several | - | - | -
ADNCNT3tcpp: Adenosine Transport Cnt3, periplasmatic | Adenosine [periplasm] + H+ [periplasm] ⇌ Adenosine [cytoplasm] + H+ [cytoplasm] | several | - | - | -
ADOCBLtex: Adenosylcobalamin diffusion extracellular to periplasm | Adenosylcobalamin [extracellular] ⇌ Adenosylcobalamin [periplasm] | several | - | - | -
ADOCBLabcpp: Adenosylcobalamin transport via ABC system, periplasmatic | Adenosylcobalamin [periplasm] + ATP [cytoplasm] + H2O [cytoplasm] → Adenosylcobalamin [cytoplasm] + ADP [cytoplasm] + H+ [cytoplasm] + phosphate [cytoplasm] | several | - | - | -
ALAASPtex: L-alanyl-L-aspartate diffusion extracellular to periplasm | L-alanyl-L-aspartate [extracellular] ⇌ L-alanyl-L-aspartate [periplasm] | several | - | - | -
ALAASPabcpp: L-alanyl-L-aspartate transport via ABC system, periplasmatic | L-alanyl-L-aspartate [periplasm] + ATP [cytoplasm] + H2O [cytoplasm] → ADP [cytoplasm] + L-alanyl-L-aspartate [cytoplasm] + H+ [cytoplasm] + phosphate [cytoplasm] | several | - | - | -
ALAGLNtex: L-alanyl-L-glutamine diffusion extracellular to periplasm | L-alanyl-L-glutamine [extracellular] ⇌ L-alanyl-L-glutamine [periplasm] | several | - | - | -
ALAGLNabcpp: L-alanyl-L-glutamine transport via ABC system, periplasmatic | L-alanyl-L-glutamine [periplasm] + ATP [cytoplasm] + H2O [cytoplasm] → ADP [cytoplasm] + L-alanyl-L-glutamine [cytoplasm] + H+ [cytoplasm] + phosphate [cytoplasm] | several | - | - | -
ALAGLUtex: L-alanyl-L-glutamate diffusion extracellular to periplasm | L-alanyl-L-glutamate [extracellular] ⇌ L-alanyl-L-glutamate [periplasm] | several | - | - | -
ALAGLUabcpp: L-alanyl-L-glutamate transport via ABC system, periplasmatic | L-alanyl-L-glutamate [periplasm] + ATP [cytoplasm] + H2O [cytoplasm] → ADP [cytoplasm] + L-alanyl-L-glutamate [cytoplasm] + H+ [cytoplasm] + phosphate [cytoplasm] | several | - | - | -
ALAGLYtex: L-alanylglycine diffusion extracellular to periplasm | L-alanylglycine [extracellular] ⇌ L-alanylglycine [periplasm] | several | - | - | -
ALAGLYabcpp: L-alanylglycine transport via ABC system, periplasmatic | L-alanylglycine [periplasm] + ATP [cytoplasm] + H2O [cytoplasm] → ADP [cytoplasm] + L-alanylglycine [cytoplasm] + H+ [cytoplasm] + phosphate [cytoplasm] | several | - | - | -
ALAHIStex: L-alanyl-L-histidine diffusion extracellular to periplasm | L-alanyl-L-histidine [extracellular] ⇌ L-alanyl-L-histidine [periplasm] | several | - | - | -
ALAHISabcpp: L-alanyl-L-histidine transport via ABC system, periplasmatic | L-alanyl-L-histidine [periplasm] + ATP [cytoplasm] + H2O [cytoplasm] → ADP [cytoplasm] + L-alanyl-L-histidine [cytoplasm] + H+ [cytoplasm] + phosphate [cytoplasm] | several | - | - | -
ALALEUtex: L-alanyl-L-leucine diffusion extracellular to periplasm | L-alanyl-L-leucine [extracellular] ⇌ L-alanyl-L-leucine [periplasm] | several | - | - | -
ALALEUabcpp: L-alanyl-L-leucine transport via ABC system, periplasmatic | L-alanyl-L-leucine [periplasm] + ATP [cytoplasm] + H2O [cytoplasm] → ADP [cytoplasm] + L-alanyl-L-leucine [cytoplasm] + H+ [cytoplasm] + phosphate [cytoplasm] | several | - | - | -
ALATHRtex: L-alanyl-L-threonine diffusion extracellular to periplasm | L-alanyl-L-threonine [extracellular] ⇌ L-alanyl-L-threonine [periplasm] | several | - | - | -
ALATHRabcpp: L-alanyl-L-threonine transport via ABC system, periplasmatic | L-alanyl-L-threonine [periplasm] + ATP [cytoplasm] + H2O [cytoplasm] → ADP [cytoplasm] + L-alanyl-L-threonine [cytoplasm] + H+ [cytoplasm] + phosphate [cytoplasm] | several | - | - | -
ARG_Ltex: L-arginine diffusion extracellular to periplasm | L-arginine [extracellular] ⇌ L-arginine [periplasm] | several | - | - | -
ARGabcpp: L-arginine transport via ABC system, periplasmatic | L-arginine [periplasm] + ATP [cytoplasm] + H2O [cytoplasm] → ADP [cytoplasm] + L-arginine [cytoplasm] + H+ [cytoplasm] + phosphate [cytoplasm] | several | 3.6.3.21 | - | -
r1667pp: Y+Lat2 Utilized Transport, periplasmatic | L-arginine [periplasm] + Ornithine [cytoplasm] ⇌ L-arginine [cytoplasm] + Ornithine [periplasm] | several | - | - | -
ORNabcpp: ornithine transport via ABC system, periplasmatic | ATP [cytoplasm] + H2O [cytoplasm] + Ornithine [periplasm] → ADP [cytoplasm] + H+ [cytoplasm] + Ornithine [cytoplasm] + phosphate [cytoplasm] | several | 3.6.3.21 | - | -
ORNtex: Ornithine diffusion extracellular to periplasm | Ornithine [extracellular] ⇌ Ornithine [periplasm] | several | - | - | -
ASN_Ltex: L-asparagine diffusion extracellular to periplasm | L-asparagine [extracellular] ⇌ L-asparagine [periplasm] | several | - | - | -
ASNt2rpp: L-asparagine reversible transport via proton symport, periplasmatic | L-asparagine [periplasm] + H+ [periplasm] ⇌ L-asparagine [cytoplasm] + H+ [cytoplasm] | several | - | - | -
CA2tex: calcium(2+) diffusion extracellular to periplasm | calcium(2+) [extracellular] ⇌ calcium(2+) [periplasm] | several | 3.6.3.8 | - | -
CAt4ipp: Calcium transport via proton antiport, irreversible, periplasmatic | calcium(2+) [periplasm] + H+ [cytoplasm] → calcium(2+) [cytoplasm] + H+ [periplasm] | several | - | - | -
CBL1tex: Cob(I)alamin diffusion extracellular to periplasm | Cob(I)alamin [extracellular] ⇌ Cob(I)alamin [periplasm] | several | - | - | -
CBL1abcpp: Cob(1)alamin transport via ABC system, periplasmatic | ATP [cytoplasm] + Cob(I)alamin [periplasm] + H2O [cytoplasm] → ADP [cytoplasm] + Cob(I)alamin [cytoplasm] + H+ [cytoplasm] + phosphate [cytoplasm] | several | 3.6.3.33 | - | -
CBL2tex: Cob(II)alamin diffusion extracellular to periplasm | Cob(II)alamin [extracellular] ⇌ Cob(II)alamin [periplasm] | several | - | - | -
CBL2abcpp: Cob(II)alamin transport via ABC system, periplasmatic | ATP [cytoplasm] + Cob(II)alamin [periplasm] + H2O [cytoplasm] → ADP [cytoplasm] + Cob(II)alamin [cytoplasm] + H+ [cytoplasm] + phosphate [cytoplasm] | several | - | - | -
CD2abc1pp: cadmium transport out via ABC system, periplasmatic | ATP [cytoplasm] + Cadmium [cytoplasm] + H2O [cytoplasm] → ADP [cytoplasm] + Cadmium [periplasm] + H+ [cytoplasm] + phosphate [cytoplasm] | several | - | - | -
CD2tex: Cadmium diffusion extracellular to periplasm | Cadmium [extracellular] ⇌ Cadmium [periplasm] | several | - | - | -
CGLYtex: L-cysteinylglycine diffusion extracellular to periplasm | L-cysteinylglycine [extracellular] ⇌ L-cysteinylglycine [periplasm] | several | - | - | -
CGLYabcpp: L-cysteinylglycine transport via ABC system, periplasmatic | ATP [cytoplasm] + L-cysteinylglycine [periplasm] + H2O [cytoplasm] → ADP [cytoplasm] + L-cysteinylglycine [cytoplasm] + H+ [cytoplasm] + phosphate [cytoplasm] | several | - | - | -
CHOLtex: Choline diffusion extracellular to periplasm | Choline [extracellular] ⇌ Choline [periplasm] | several | - | - | -
CHLt2rpp: choline transport via proton symport, reversible, periplasmatic | Choline [periplasm] + H+ [periplasm] ⇌ Choline [cytoplasm] + H+ [cytoplasm] | several | - | - | -
CITtex: Citrate diffusion extracellular to periplasm | Citrate [extracellular] ⇌ Citrate [periplasm] | several | - | - | -
FEDCabcpp: iron (III) dicitrate transport via ABC system, periplasmatic | ATP [cytoplasm] + 2 Citrate [periplasm] + Fe3+ [periplasm] + H2O [cytoplasm] → ADP [cytoplasm] + 2 Citrate [cytoplasm] + Fe3+ [cytoplasm] + H+ [cytoplasm] + phosphate [cytoplasm] | several | - | - | -
CLtex: Chloride diffusion extracellular to periplasm | Chloride [extracellular] ⇌ Chloride [periplasm] | several | - | - | -
r2137pp: Major Facilitator(MFS) TCDB:2.A.1.14.6, periplasmatic | Chloride [periplasm] ⇌ Chloride [cytoplasm] | several | - | - | -
CO2tex: carbon dioxide diffusion extracellular to periplasm | CO2 [extracellular] ⇌ CO2 [periplasm] | several | - | - | -
CO2tpp: CO2 Transporter via Diffusion, periplasmatic | CO2 [periplasm] ⇌ CO2 [cytoplasm] | several | - | - | -
COBALT2tex: Co2+ diffusion extracellular to periplasm | Co2+ [extracellular] ⇌ Co2+ [periplasm] | several | - | - | -
COBALTt5pp: cobalt transport in/out via permease (no H+), periplasmatic | Co2+ [cytoplasm] ⇌ Co2+ [periplasm] | several | - | - | -
CU2tex: Cu2+ diffusion extracellular to periplasm | Cu2+ [extracellular] ⇌ Cu2+ [periplasm] | several | - | - | -
Cuabcpp: Copper transport via ABC system, periplasmatic | ATP [cytoplasm] + Cu2+ [periplasm] + H2O [cytoplasm] → ADP [cytoplasm] + Cu2+ [cytoplasm] + H+ [cytoplasm] + phosphate [cytoplasm] | several | - | - | -
Cut1pp: Copper export via ATPase, periplasmatic | ATP [cytoplasm] + Cu2+ [cytoplasm] + H2O [cytoplasm] → ADP [cytoplasm] + Cu2+ [periplasm] + H+ [cytoplasm] + phosphate [cytoplasm] | several | - | - | -
DDCAtex: laurate diffusion extracellular to periplasm | laurate [extracellular] ⇌ laurate [periplasm] | several | - | - | -
DDCAtpp: Fatty acid (dodecanoate) transport via facilitated irreversible diffusion, periplasmatic | laurate [periplasm] ⇌ laurate [cytoplasm] | several | - | - | -
ETOHtex: ethanol diffusion extracellular to periplasm | Ethanol [extracellular] ⇌ Ethanol [periplasm] | several | - | - | -
ETOHt2rpp: ethanol reversible transport via proton symport, periplasmatic | Ethanol [periplasm] + H+ [periplasm] ⇌ Ethanol [cytoplasm] + H+ [cytoplasm] | several | - | - | -
FE2tex: Fe2+ diffusion extracellular to periplasm | Fe2+ [extracellular] ⇌ Fe2+ [periplasm] | several | - | - | -
FE2abcpp: iron (II) transport via ABC system, periplasmatic | ATP [cytoplasm] + Fe2+ [periplasm] + H2O [cytoplasm] → ADP [cytoplasm] + Fe2+ [cytoplasm] + H+ [cytoplasm] + phosphate [cytoplasm] | several | - | - | -
FE3tex: Fe3+ diffusion extracellular to periplasm | Fe3+ [extracellular] ⇌ Fe3+ [periplasm] | several | - | - | -
FE3abcpp: iron (III) transport via ABC system, periplasmatic | ATP [cytoplasm] + Fe3+ [periplasm] + H2O [cytoplasm] → ADP [cytoplasm] + Fe3+ [cytoplasm] + H+ [cytoplasm] + phosphate [cytoplasm] | several | 3.6.3.30 | - | -
FOLtex: Folate diffusion extracellular to periplasm | Folate [extracellular] ⇌ Folate [periplasm] | several | - | - | -
FOLtpp: FOLt, periplasmatic | Folate [periplasm] + H+ [periplasm] ⇌ Folate [cytoplasm] + H+ [cytoplasm] | several | - | - | -
FUMtex: Fumarate diffusion extracellular to periplasm | Fumarate [extracellular] ⇌ Fumarate [periplasm] | several | - | - | -
FUMt2rpp: fumarate reversible transport via symport, periplasmatic | Fumarate [periplasm] + H+ [periplasm] ⇌ Fumarate [cytoplasm] + H+ [cytoplasm] | several | - | - | -
GALCTN_Dtex: D-Galactonate diffusion extracellular to periplasm | D-Galactonate [extracellular] ⇌ D-Galactonate [periplasm] | several | - | - | -
GALCTNt2rpp: D-galactonate transport via proton symport, reversible, periplasmatic | D-Galactonate [periplasm] + H+ [periplasm] ⇌ D-Galactonate [cytoplasm] + H+ [cytoplasm] | several | - | - | -
GLYASNtex: Glycyl-L-asparagine diffusion extracellular to periplasm | Glycyl-L-asparagine [extracellular] ⇌ Glycyl-L-asparagine [periplasm] | several | - | - | -
GLYASNabcpp: Glycyl-L-asparagine transport via ABC system, periplasmatic | ATP [cytoplasm] + Glycyl-L-asparagine [periplasm] + H2O [cytoplasm] → ADP [cytoplasm] + Glycyl-L-asparagine [cytoplasm] + H+ [cytoplasm] + phosphate [cytoplasm] | several | - | - | -
GLYASPtex: Glycyl-L-aspartate diffusion extracellular to periplasm | Glycyl-L-aspartate [extracellular] ⇌ Glycyl-L-aspartate [periplasm] | several | - | - | -
GLYASPabcpp: Glycyl-L-aspartate transport via ABC system, periplasmatic | ATP [cytoplasm] + Glycyl-L-aspartate [periplasm] + H2O [cytoplasm] → ADP [cytoplasm] + Glycyl-L-aspartate [cytoplasm] + H+ [cytoplasm] + phosphate [cytoplasm] | several | - | - | -
GLYCYStex: Gly-Cys diffusion extracellular to periplasm | Gly-Cys [extracellular] ⇌ Gly-Cys [periplasm] | several | - | - | -
GLYCYSabcpp: Gly-Cys ABC transporter, periplasmatic | ATP [cytoplasm] + Gly-Cys [periplasm] + H2O [cytoplasm] → ADP [cytoplasm] + Gly-Cys [cytoplasm] + H+ [cytoplasm] + phosphate [cytoplasm] | several | - | - | -
GLYGLNtex: Glycyl-L-glutamine diffusion extracellular to periplasm | Glycyl-L-glutamine [extracellular] ⇌ Glycyl-L-glutamine [periplasm] | several | - | - | -
GLYGLNabcpp: Glycyl-L-glutamine transport via ABC system, periplasmatic | ATP [cytoplasm] + Glycyl-L-glutamine [periplasm] + H2O [cytoplasm] → ADP [cytoplasm] + Glycyl-L-glutamine [cytoplasm] + H+ [cytoplasm] + phosphate [cytoplasm] | several | - | - | -
GLYGLUtex: Glycyl-L-glutamate diffusion extracellular to periplasm | Glycyl-L-glutamate [extracellular] ⇌ Glycyl-L-glutamate [periplasm] | several | - | - | -
GLYGLUabcpp: Glycyl-L-glutamate transport via ABC system, periplasmatic | ATP [cytoplasm] + Glycyl-L-glutamate [periplasm] + H2O [cytoplasm] → ADP [cytoplasm] + Glycyl-L-glutamate [cytoplasm] + H+ [cytoplasm] + phosphate [cytoplasm] | several | - | - | -
GLYLEUtex: Glycylleucine diffusion extracellular to periplasm | Glycylleucine [extracellular] ⇌ Glycylleucine [periplasm] | several | - | - | -
GLYLEUPEPT1tcpp: Transport of Glycylleucine by the Apical Pept1 Amino Acid Transporters, periplasmatic | Glycylleucine [periplasm] + H+ [periplasm] → Glycylleucine [cytoplasm] + H+ [cytoplasm] | several | - | - | -
GLYMETtex: Glycyl-L-methionine diffusion extracellular to periplasm | Glycyl-L-methionine [extracellular] ⇌ Glycyl-L-methionine [periplasm] | several | - | - | -
GLYMETabcpp: Glycyl-L-methionine transport via ABC system, periplasmatic | ATP [cytoplasm] + Glycyl-L-methionine [periplasm] + H2O [cytoplasm] → ADP [cytoplasm] + Glycyl-L-methionine [cytoplasm] + H+ [cytoplasm] + phosphate [cytoplasm] | several | - | - | -
GLYPHEtex: Glycylphenylalanine diffusion extracellular to periplasm | Glycylphenylalanine [extracellular] ⇌ Glycylphenylalanine [periplasm] | several | - | - | -
GLYPHEabcpp: Glycyl-L-phenylalanine transport via ABC system, periplasmatic | ATP [cytoplasm] + Glycylphenylalanine [periplasm] + H2O [cytoplasm] → ADP [cytoplasm] + Glycylphenylalanine [cytoplasm] + H+ [cytoplasm] + phosphate [cytoplasm] | several | - | - | -
GLYPROtex: Glycylproline diffusion extracellular to periplasm | Glycylproline [extracellular] ⇌ Glycylproline [periplasm] | several | - | - | -
GLYPROabcpp: Glycyl-L-proline transport via ABC system, periplasmatic | ATP [cytoplasm] + Glycylproline [periplasm] + H2O [cytoplasm] → ADP [cytoplasm] + Glycylproline [cytoplasm] + H+ [cytoplasm] + phosphate [cytoplasm] | several | - | - | -
GLYTYRtex: Glycyl-L-tyrosine diffusion extracellular to periplasm | Glycyl-L-tyrosine [extracellular] ⇌ Glycyl-L-tyrosine [periplasm] | several | - | - | -
GLYTYRabcpp: Glycyl-L-tyrosine transport via ABC system, periplasmatic | ATP [cytoplasm] + Glycyl-L-tyrosine [periplasm] + H2O [cytoplasm] → ADP [cytoplasm] + Glycyl-L-tyrosine [cytoplasm] + H+ [cytoplasm] + phosphate [cytoplasm] | several | - | - | -
H2Otex: Water diffusion extracellular to periplasm | H2O [extracellular] ⇌ H2O [periplasm] | several | - | - | -
H2Otpp: H2O Transport via Diffusion, periplasmatic | H2O [periplasm] ⇌ H2O [cytoplasm] | several | - | - | -
HG2abcpp: Mercury (Hg+2) ABC transporter, periplasmatic | ATP [cytoplasm] + H2O [cytoplasm] + Hg2+ [cytoplasm] → ADP [cytoplasm] + H+ [cytoplasm] + Hg2+ [periplasm] + phosphate [cytoplasm] | several | - | - | -
HG2tex: Hg2+ diffusion extracellular to periplasm | Hg2+ [extracellular] ⇌ Hg2+ [periplasm] | several | - | - | -
HIS_Ltex: L-histidine diffusion extracellular to periplasm | L-histidine [extracellular] ⇌ L-histidine [periplasm] | several | - | - | -
HISabcpp: L-histidine transport via ABC system, periplasmatic | ATP [cytoplasm] + H2O [cytoplasm] + L-histidine [periplasm] → ADP [cytoplasm] + H+ [cytoplasm] + L-histidine [cytoplasm] + phosphate [cytoplasm] | several | 3.6.3.21 | - | -
HXANtex: Hypoxanthine diffusion extracellular to periplasm | Hypoxanthine [extracellular] ⇌ Hypoxanthine [periplasm] | several | - | - | -
HYXNtpp: Hypoxanthine Transport, periplasmatic | Hypoxanthine [periplasm] ⇌ Hypoxanthine [cytoplasm] | several | - | - | -
Htex: proton diffusion extracellular to periplasm | H+ [extracellular] ⇌ H+ [periplasm] | several | - | - | -
ILE_Ltex: L-isoleucine diffusion extracellular to periplasm | L-isoleucine [extracellular] ⇌ L-isoleucine [periplasm] | several | - | - | -
ILEabcpp: L-isoleucine transport via ABC system, periplasmatic | ATP [cytoplasm] + H2O [cytoplasm] + L-isoleucine [periplasm] → ADP [cytoplasm] + H+ [cytoplasm] + L-isoleucine [cytoplasm] + phosphate [cytoplasm] | several | - | - | -
Ktex: potassium diffusion extracellular to periplasm | potassium [extracellular] ⇌ potassium [periplasm] | several | - | - | -
Kt1rpp: potassium transport via uniport reversible (facilitated diffusion), periplasmatic | potassium [periplasm] ⇌ potassium [cytoplasm] | several | - | - | -
Kt3pp: potassium proton antiporter irreversible, periplasmatic | H+ [periplasm] + potassium [cytoplasm] → H+ [cytoplasm] + potassium [periplasm] | several | - | - | -
LAC_Dtex: D-lactate diffusion extracellular to periplasm | D-lactate [extracellular] ⇌ D-lactate [periplasm] | several | - | - | -
D_LACt2pp: D-Lactate Transport via Proton Symport, periplasmatic | H+ [periplasm] + D-lactate [periplasm] ⇌ H+ [cytoplasm] + D-lactate [cytoplasm] | several | - | - | -
LAC_Ltex: L-lactate diffusion extracellular to periplasm | L-lactate [extracellular] ⇌ L-lactate [periplasm] | several | - | - | -
L_LACt2rpp: L-Lactate Reversible Transport via Proton Symport, periplasmatic | H+ [periplasm] + L-lactate [periplasm] ⇌ H+ [cytoplasm] + L-lactate [cytoplasm] | several | - | - | -
LEU_Ltex: L-leucine diffusion extracellular to periplasm | L-leucine [extracellular] ⇌ L-leucine [periplasm] | several | - | - | -
LEUabcpp: L-leucine transport via ABC system, periplasmatic | ATP [cytoplasm] + H2O [cytoplasm] + L-leucine [periplasm] → ADP [cytoplasm] + H+ [cytoplasm] + L-leucine [cytoplasm] + phosphate [cytoplasm] | several | - | - | -
LYS_Ltex: L-lysine diffusion extracellular to periplasm | L-lysine [extracellular] ⇌ L-lysine [periplasm] | several | - | - | -
LYSabcpp: L-lysine transport via ABC system, periplasmatic | ATP [cytoplasm] + H2O [cytoplasm] + L-lysine [periplasm] → ADP [cytoplasm] + H+ [cytoplasm] + L-lysine [cytoplasm] + phosphate [cytoplasm] | several | 3.6.3.21 | - | -
LYSt3rpp: L-lysine transport out via proton antiport reversible, periplasmatic | H+ [periplasm] + L-lysine [cytoplasm] ⇌ H+ [cytoplasm] + L-lysine [periplasm] | several | - | - | -
METALAtex: L-methionyl-L-alanine diffusion extracellular to periplasm | L-methionyl-L-alanine [extracellular] ⇌ L-methionyl-L-alanine [periplasm] | several | - | - | -
METALAabcpp: L-methionyl-L-alanine transport via ABC system, periplasmatic | ATP [cytoplasm] + H2O [cytoplasm] + L-methionyl-L-alanine [periplasm] → ADP [cytoplasm] + H+ [cytoplasm] + L-methionyl-L-alanine [cytoplasm] + phosphate [cytoplasm] | several | - | - | -
METSOX_R_Ltex: L-methionine-R-sulfoxide diffusion extracellular to periplasm | L-methionine-R-sulfoxide [extracellular] ⇌ L-methionine-R-sulfoxide [periplasm] | several | - | - | -
METSOX2abcpp: L-methionine R-oxide transport via ABC system, periplasmatic | ATP [cytoplasm] + H2O [cytoplasm] + L-methionine-R-sulfoxide [periplasm] → ADP [cytoplasm] + H+ [cytoplasm] + L-methionine-R-sulfoxide [cytoplasm] + phosphate [cytoplasm] | several | - | - | -
METSOX_S_Ltex: L-Methionine Sulfoxide diffusion extracellular to periplasm | L-Methionine Sulfoxide [extracellular] ⇌ L-Methionine Sulfoxide [periplasm] | several | - | - | -
METSOX1abcpp: L-methionine S-oxide transport via ABC system, periplasmatic | ATP [cytoplasm] + H2O [cytoplasm] + L-Methionine Sulfoxide [periplasm] → ADP [cytoplasm] + H+ [cytoplasm] + L-Methionine Sulfoxide [cytoplasm] + phosphate [cytoplasm] | several | - | - | -
MET_Dtex: D-Methionine diffusion extracellular to periplasm | D-Methionine [extracellular] ⇌ D-Methionine [periplasm] | several | - | - | -
METDabcpp: D-methionine transport via ABC system, periplasmatic | ATP [cytoplasm] + H2O [cytoplasm] + D-Methionine [periplasm] → ADP [cytoplasm] + H+ [cytoplasm] + D-Methionine [cytoplasm] + phosphate [cytoplasm] | several | - | - | -
MET_Ltex: L-methionine diffusion extracellular to periplasm | L-methionine [extracellular] ⇌ L-methionine [periplasm] | several | - | - | -
METabcpp: L-methionine transport via ABC system, periplasmatic | ATP [cytoplasm] + H2O [cytoplasm] + L-methionine [periplasm] → ADP [cytoplasm] + H+ [cytoplasm] + L-methionine [cytoplasm] + phosphate [cytoplasm] | several | - | - | -
MG2tex: magnesium diffusion extracellular to periplasm | magnesium [extracellular] ⇌ magnesium [periplasm] | several | - | - | -
MG2abcpp: magnesium transport via ABC system, periplasmatic | ATP [cytoplasm] + H2O [cytoplasm] + magnesium [periplasm] → ADP [cytoplasm] + H+ [cytoplasm] + magnesium [cytoplasm] + phosphate [cytoplasm] | several | - | - | -
MGt5pp: magnesium transport in/out via permease (no H+), periplasmatic | magnesium [cytoplasm] ⇌ magnesium [periplasm] | several | - | - | -
MN2tex: Mn2+ diffusion extracellular to periplasm | Mn2+ [extracellular] ⇌ Mn2+ [periplasm] | several | - | - | -
MNt2pp: manganese transport in via proton symport, periplasmatic | H+ [periplasm] + Mn2+ [periplasm] → H+ [cytoplasm] + Mn2+ [cytoplasm] | several | - | - | -
MQN7tex: Menaquinone 7 diffusion extracellular to periplasm | Menaquinone 7 [extracellular] ⇌ Menaquinone 7 [periplasm] | several | - | - | -
MK7tepp: Menaquinone secretion (menaquinone 7), periplasmatic | Menaquinone 7 [periplasm] → Menaquinone 7 [cytoplasm] | several | - | - | -
NA1tex: Sodium diffusion extracellular to periplasm | Sodium [extracellular] ⇌ Sodium [periplasm] | several | - | - | -
NH4tbpp: Transport of Ammonium ion, periplasmatic | Ammonium [periplasm] ⇌ Ammonium [cytoplasm] | several | - | - | -
NH4tex: Ammonium diffusion extracellular to periplasm | Ammonium [extracellular] ⇌ Ammonium [periplasm] | several | - | - | -
NO2tex: Nitrite diffusion extracellular to periplasm | Nitrite [extracellular] ⇌ Nitrite [periplasm] | several | - | - | -
NO2t2rpp: nitrite transport in via proton symport, reversible, periplasmatic | H+ [periplasm] + Nitrite [periplasm] ⇌ H+ [cytoplasm] + Nitrite [cytoplasm] | several | - | - | -
NO3tex: Nitrate diffusion extracellular to periplasm | Nitrate [extracellular] ⇌ Nitrate [periplasm] | several | - | - | -
NO3t2pp: nitrate transport in via proton symport, periplasmatic | H+ [periplasm] + Nitrate [periplasm] → H+ [cytoplasm] + Nitrate [cytoplasm] | several | - | - | -
O2t5ipp: O2 transport in via diffusion, periplasmatic | O2 [periplasm] → O2 [cytoplasm] | several | - | - | -
O2tex: O2 diffusion extracellular to periplasm | O2 [extracellular] ⇌ O2 [periplasm] | several | - | - | -
OCDCAtex: octadecanoate (n-C18:0) diffusion extracellular to periplasm | octadecanoate (n-C18:0) [extracellular] ⇌ octadecanoate (n-C18:0) [periplasm] | several | - | - | -
OCDCAt2pp: Octadecanoate transport via proton symport, periplasmatic | H+ [periplasm] + octadecanoate (n-C18:0) [periplasm] → H+ [cytoplasm] + octadecanoate (n-C18:0) [cytoplasm] | several | - | - | -
OXAtepp: Oxalate secretion by diffusion, periplasmatic | oxalate(2-) [cytoplasm] → oxalate(2-) [periplasm] | several | - | - | -
OXAtex: oxalate(2-) diffusion extracellular to periplasm | oxalate(2-) [extracellular] ⇌ oxalate(2-) [periplasm] | several | - | - | -
PBtex: Lead diffusion extracellular to periplasm | Lead [extracellular] ⇌ Lead [periplasm] | several | - | - | -
PBtpp: Lead (Pb+2) ABC transporter, periplasmatic | ATP [cytoplasm] + H2O [cytoplasm] + Lead [cytoplasm] → ADP [cytoplasm] + H+ [cytoplasm] + Lead [periplasm] + phosphate [cytoplasm] | several | - | - | -
PHEMEtex: Protoheme diffusion extracellular to periplasm | Protoheme [extracellular] ⇌ Protoheme [periplasm] | several | - | - | -
HEMEtipp: Heme transport via ABC system, periplasmatic | ATP [cytoplasm] + H2O [cytoplasm] + Protoheme [periplasm] → ADP [cytoplasm] + H+ [cytoplasm] + Protoheme [cytoplasm] + phosphate [cytoplasm] | several | - | - | -
PHE_Ltex: L-phenylalanine diffusion extracellular to periplasm | L-phenylalanine [extracellular] ⇌ L-phenylalanine [periplasm] | several | - | - | -
PHEt2rpp: L-phenylalanine reversible transport via proton symport, periplasmatic | H+ [periplasm] + L-phenylalanine [periplasm] ⇌ H+ [cytoplasm] + L-phenylalanine [cytoplasm] | several | - | - | -
PIabcpp: phosphate transport via ABC system, periplasmatic | ATP [cytoplasm] + H2O [cytoplasm] + phosphate [periplasm] → ADP [cytoplasm] + H+ [cytoplasm] + 2 phosphate [cytoplasm] | several | - | - | -
PIt7irpp: PIt7ir, periplasmatic | 3 Sodium [periplasm] + phosphate [periplasm] → 3 Sodium [cytoplasm] + phosphate [cytoplasm] | several | - | - | -
PItex: hydrogenphosphate diffusion extracellular to periplasm | phosphate [extracellular] ⇌ phosphate [periplasm] | several | - | - | -
PRO_Ltex: L-proline diffusion extracellular to periplasm | L-proline [extracellular] ⇌ L-proline [periplasm] | several | - | - | -
PROt4rpp: proline transporter, periplasmatic | Sodium [periplasm] + L-proline [periplasm] ⇌ Sodium [cytoplasm] + L-proline [cytoplasm] | several | - | - | -
PTRCtex: Putrescine diffusion extracellular to periplasm | Putrescine [extracellular] ⇌ Putrescine [periplasm] | several | - | - | -
PTRCabcpp: Putrescine-ABC transport, periplasmatic | ATP [cytoplasm] + H2O [cytoplasm] + Putrescine [periplasm] → ADP [cytoplasm] + H+ [cytoplasm] + phosphate [cytoplasm] + Putrescine [cytoplasm] | several | 3.6.3.31 | - | -
SER_Ltex: L-serine diffusion extracellular to periplasm | L-serine [extracellular] ⇌ L-serine [periplasm] | several | - | - | -
SERt2rpp: L-serine reversible transport via proton symport, periplasmatic | H+ [periplasm] + L-serine [periplasm] ⇌ H+ [cytoplasm] + L-serine [cytoplasm] | several | - | - | -
SHEMEtex: Siroheme diffusion extracellular to periplasm | Siroheme [extracellular] ⇌ Siroheme [periplasm] | several | - | - | -
SHEMEabcpp: Siroheme transport via ABC system, periplasmatic | ATP [cytoplasm] + H2O [cytoplasm] + Siroheme [periplasm] → ADP [cytoplasm] + H+ [cytoplasm] + phosphate [cytoplasm] + Siroheme [cytoplasm] | several | - | - | -
SO4tex: sulfate diffusion extracellular to periplasm | sulfate [extracellular] ⇌ sulfate [periplasm] | several | - | - | -
SO4t2pp: sulfate transport in via proton symport, periplasmatic | H+ [periplasm] + sulfate [periplasm] ⇌ H+ [cytoplasm] + sulfate [cytoplasm] | several | - | - | -
SULabcpp: sulfate transport via ABC system, periplasmatic | ATP [cytoplasm] + H2O [cytoplasm] + sulfate [periplasm] → ADP [cytoplasm] + H+ [cytoplasm] + phosphate [cytoplasm] + sulfate [cytoplasm] | several | 3.6.3.25 | - | -
SPMDtex: Spermidine diffusion extracellular to periplasm | Spermidine [extracellular] ⇌ Spermidine [periplasm] | several | - | - | -
SPMDabcpp: spermidine transport via ABC system, periplasmatic | ATP [cytoplasm] + H2O [cytoplasm] + Spermidine [periplasm] → ADP [cytoplasm] + H+ [cytoplasm] + phosphate [cytoplasm] + Spermidine [cytoplasm] | several | 3.6.3.31 | - | -
SUCCtex: Succinate diffusion extracellular to periplasm | Succinate [extracellular] ⇌ Succinate [periplasm] | several | - | - | -
SUCCt2rpp: succinate transport via proton symport, periplasmatic | H+ [periplasm] + Succinate [periplasm] ⇌ H+ [cytoplasm] + Succinate [cytoplasm] | several | - | - | -
THMtex: Thiamin diffusion extracellular to periplasm | Thiamin [extracellular] ⇌ Thiamin [periplasm] | several | - | - | -
THMabcpp: thiamine transport via ABC system, periplasmatic | ATP [cytoplasm] + H2O [cytoplasm] + Thiamin [periplasm] → ADP [cytoplasm] + H+ [cytoplasm] + phosphate [cytoplasm] + Thiamin [cytoplasm] | several | - | - | -
TSULtex: thiosulfate(2-) diffusion extracellular to periplasm | thiosulfate(2-) [extracellular] ⇌ thiosulfate(2-) [periplasm] | several | - | - | -
TSULabcpp: thiosulfate transport via ABC system, periplasmatic | ATP [cytoplasm] + H2O [cytoplasm] + thiosulfate(2-) [periplasm] → ADP [cytoplasm] + H+ [cytoplasm] + phosphate [cytoplasm] + thiosulfate(2-) [cytoplasm] | several | 3.6.3.25 | - | -
TTDCAtex: tetradecanoate (n-C14:0) diffusion extracellular to periplasm | tetradecanoate (n-C14:0) [extracellular] ⇌ tetradecanoate (n-C14:0) [periplasm] | several | - | - | -
TTDCAtrpp: Tetradecanoate (Transport), periplasmatic | tetradecanoate (n-C14:0) [periplasm] ⇌ tetradecanoate (n-C14:0) [cytoplasm] | several | - | - | -
TYR_Ltex: L-tyrosine diffusion extracellular to periplasm | L-tyrosine [extracellular] ⇌ L-tyrosine [periplasm] | several | - | - | -
TYRt2rpp: L-tyrosine reversible transport via proton symport, periplasmatic | H+ [periplasm] + L-tyrosine [periplasm] ⇌ H+ [cytoplasm] + L-tyrosine [cytoplasm] | several | - | - | -
URAtex: uracil diffusion extracellular to periplasm | uracil [extracellular] ⇌ uracil [periplasm] | several | - | - | -
URAt2rpp: uracil transport in via proton symport reversible, periplasmatic | H+ [periplasm] + uracil [periplasm] ⇌ H+ [cytoplasm] + uracil [cytoplasm] | several | - | - | -
VAL_Ltex: L-valine diffusion extracellular to periplasm | L-valine [extracellular] ⇌ L-valine [periplasm] | several | - | - | -
VALabcpp: L-valine transport via ABC system, periplasmatic | ATP [cytoplasm] + H2O [cytoplasm] + L-valine [periplasm] → ADP [cytoplasm] + H+ [cytoplasm] + phosphate [cytoplasm] + L-valine [cytoplasm] | several | - | - | -
ZN2tex: Zinc diffusion extracellular to periplasm | Zinc [extracellular] ⇌ Zinc [periplasm] | several | - | - | -
ZNabcpp: zinc transport via ABC system, periplasmatic | ATP [cytoplasm] + H2O [cytoplasm] + Zinc [periplasm] → ADP [cytoplasm] + H+ [cytoplasm] + phosphate [cytoplasm] + Zinc [cytoplasm] | several | 3.6.3.5 | - | -